# Phenylalanine metabolism - Tepidanaerobacter acetatoxydans Re1
KEGG pathway tae00360
Organism: Tepidanaerobacter acetatoxydans Re1 (Prokaryotes > Bacteria > Clostridia > Tepidanaerobacter)
The steps and any description are KEGG's general ones. This genome's genes are matched to them by orthology.
Only part of this genome's gene assignments is listed here.
Class: Metabolism > Amino acid metabolism

Reactions
* Phenylacetic acid => Phenylacetyl-CoA. ATP + Phenylacetic acid + CoA <=> AMP + Diphosphate + Phenylacetyl-CoA (R02539, EC 6.2.1.30). Catalysed by phenylacetate-CoA ligase: paaK (TepiRe1_0635), TepiRe1_0787.
* (3S)-3-Hydroxyadipyl-CoA => 3-Oxoadipyl-CoA. (3S)-3-Hydroxyadipyl-CoA + NAD+ <=> 3-Oxoadipyl-CoA + NADH + H+ (R06941, EC 1.1.1.157). Catalysed by 3-hydroxybutyryl-CoA dehydrogenase: TepiRe1_2102.
* trans-Cinnamate => Phenylpropanoate. Phenylpropanoate + NAD+ <=> trans-Cinnamate + NADH + H+ (R02252, EC 1.3.1.31). Catalysed by 2-enoate reductase: TepiRe1_1938, TepiRe1_2113.
* Phenylpyruvate <=> L-Phenylalanine. L-Phenylalanine + 2-Oxoglutarate <=> Phenylpyruvate + L-Glutamate (R00694, EC 2.6.1.1, 2.6.1.9). Catalysed by aspartate aminotransferase: TepiRe1_1442; histidinol-phosphate aminotransferase: hisC (TepiRe1_0720), TepiRe1_2197.
* D-Phenylalanine <=> Phenylpyruvate. D-Phenylalanine + 2-Oxoglutarate <=> Phenylpyruvate + D-Glutamate (R01582, EC 2.6.1.21). Catalysed by D-alanine transaminase: dat (TepiRe1_0752).
* 2-Phenylacetamide => Phenylacetic acid. 2-Phenylacetamide + H2O <=> Phenylacetic acid + Ammonia (R02540, EC 3.5.1.4). Catalysed by amidase: TepiRe1_0588.
